Organism: Pusillibacter faecalis. Proteins placed by automatic annotation (unreviewed entries).

Sub-pathway: L-valine from pyruvate
Step 1 of 4: acetolactate synthase (EC 2.2.1.6). Genes: MM59RIKEN_30230 (A0A810QCI8), ilvB (MM59RIKEN_30240, A0A810QGQ9), MM59RIKEN_30250 (A0A810QIM4), MM59RIKEN_30220 (A0A810QNN6)
  2 pyruvate + H(+) = (2S)-2-acetolactate + CO2 [RHEA:25249]
Step 2 of 4: ketol-acid reductoisomerase (NADP(+)) (EC 1.1.1.86); ketol-acid reductoisomerase [NAD(P)(+)] (EC 1.1.1.383). Genes: ilvC (MM59RIKEN_30260, A0A810QHY3)
  (2R)-2,3-dihydroxy-3-methylbutanoate + NADP(+) = (2S)-2-acetolactate + NADPH + H(+) [RHEA:22068]
  (2R,3R)-2,3-dihydroxy-3-methylpentanoate + NADP(+) = (S)-2-ethyl-2-hydroxy-3-oxobutanoate + NADPH + H(+) [RHEA:13493]
Step 3 of 4: dihydroxy-acid dehydratase (EC 4.2.1.9). Genes: ilvD (MM59RIKEN_11650, A0A810QDE0)
  (2R,3R)-2,3-dihydroxy-3-methylpentanoate = (S)-3-methyl-2-oxopentanoate + H2O [RHEA:27694]
  (2R)-2,3-dihydroxy-3-methylbutanoate = 3-methyl-2-oxobutanoate + H2O [RHEA:24809]
Step 4 of 4: branched-chain-amino-acid transaminase (EC 2.6.1.42). Genes: ilvK (MM59RIKEN_17690, A0A810Q8E1)
  L-isoleucine + 2-oxoglutarate = (S)-3-methyl-2-oxopentanoate + L-glutamate [RHEA:24801]
  L-valine + 2-oxoglutarate = 3-methyl-2-oxobutanoate + L-glutamate [RHEA:24813]
  L-leucine + 2-oxoglutarate = 4-methyl-2-oxopentanoate + L-glutamate [RHEA:18321]

Pathway: L-valine biosynthesis (amino-acid biosynthesis) in Pusillibacter faecalis.
